Organism: Schleiferilactobacillus harbinensis NSMJ42, genome GCF_008694105.1 (Bacilli); 3 of 11 orthologous groups of one pathway present.

- Gdh, Glucose 1-dehydrogenase (COG1063; EC 1.1.1.47): FMM01_RS13885 (WP_223849959.1, 239 aa)
  (1) D-glucose + NADP(+) = D-glucono-1,5-lactone + NADPH + H(+). (2) D-glucose + NAD(+) = D-glucono-1,5-lactone + NADH + H(+)
- GntF, Gluconate kinase (COG1070; EC 2.7.1.12): FMM01_RS09440 (WP_150392343.1, 543 aa), FMM01_RS09830 (WP_150392395.1, 497 aa), FMM01_RS13415 (WP_146993824.1, 521 aa), FMM01_RS15235 (WP_146994878.1, 501 aa)
  D-gluconate + ATP = 6-phospho-D-gluconate + ADP + H(+)
- GarK, Glycerate 2-kinase (COG1929; EC 2.7.1.165): FMM01_RS04495 (WP_150391770.1, 385 aa), FMM01_RS07755 (WP_150392136.1, 381 aa)
  (R)-glycerate + ATP = (2R)-2-phosphoglycerate + ADP + H(+)
Not found in this genome: Gld (COG2303), Gnl (COG3386), GntK (COG3265), Gad (COG4948), CutA (COG1529), CutB (COG1319), CutC (COG2080), GckA (COG2379)

Pathway or system: Non-phosphorylated Entner-Doudoroff pathway.
